L-glutamate biosynthesis via GLT pathway in Raphanus sativus

Class: Amino-acid biosynthesis. Proteins placed by automatic annotation (unreviewed entries).

Sub-pathway: L-glutamate from 2-oxoglutarate and L-glutamine (NAD(+) route)
Step 1 of 1: glutamate synthase (NADH) (EC 1.4.1.14). Genes: LOC108845736 (A0A6J0MQJ2)
  2 L-glutamate + NAD(+) = L-glutamine + 2-oxoglutarate + NADH + H(+) [RHEA:13753]
